Organism: Mus musculus (translated from human by orthology)

Regulation collected from pathway and interaction resources:
- Fcgrt acts on [this gene product] [Cellinker; PMID 32589946]
- Ar (Androgen receptor) regulates transcription of [this gene product] [HTRIdb; PMID 20610535]

Target: Shisa4
Identifier: Q8CA71
Protein name: Protein shisa-4